A KEGG organism pathway
Organism: Methylocella tundrae (Prokaryotes > Bacteria > Alphaproteobacteria > Methylocella)
Genes are placed on KEGG's reference pathway by orthology. The organism may not use every step.

Reactions:
- (R)-2-Methylmalate <=> 2-Methylmaleate. (R)-2-Methylmalate <=> 2-Methylmaleate + H2O (R03896, EC 4.2.1.35). Catalysed by 3-isopropylmalate/(R)-2-methylmalate dehydratase small subunit: leuD (MTUNDRAET4_0664).
- 2-Methylmaleate <=> D-erythro-3-Methylmalate. 2-Methylmaleate + H2O <=> D-erythro-3-Methylmalate (R03898, EC 4.2.1.35). Catalysed by 3-isopropylmalate/(R)-2-methylmalate dehydratase small subunit: leuD.
- D-erythro-3-Methylmalate <=> 2-Oxobutanoate. 2-Oxobutanoate + CO2 + NADH + H+ <=> D-erythro-3-Methylmalate + NAD+ (R00994, EC 1.1.1.85). Catalysed by 3-isopropylmalate dehydrogenase: leuB (MTUNDRAET4_1788).
- Pyruvate => (S)-2-Acetolactate. (S)-2-Acetolactate + CO2 <=> 2 Pyruvate (R00226, EC 2.2.1.6). Catalysed by acetolactate synthase I/II/III large subunit: ilvI (MTUNDRAET4_3227); acetolactate synthase I/III small subunit: ilvH (MTUNDRAET4_3226).
- Propanoyl-CoA + Glyoxylate <=> L-erythro-3-Methylmalyl-CoA (R00934, EC 4.1.3.24). Catalysed by malyl-CoA/(S)-citramalyl-CoA lyase: mcl (MTUNDRAET4_3402).
- Itaconate <=> Itaconyl-CoA. ATP + Itaconate + CoA <=> ADP + Orthophosphate + Itaconyl-CoA (R02404, EC 6.2.1.5). Catalysed by succinyl-CoA synthetase alpha subunit: sucD (MTUNDRAET4_2954); succinyl-CoA synthetase beta subunit: sucC (MTUNDRAET4_2953).
- (3S)-Citramalyl-CoA <=> Pyruvate. (3S)-Citramalyl-CoA <=> Acetyl-CoA + Pyruvate (R00237, EC 4.1.3.25). Catalysed by malyl-CoA/(S)-citramalyl-CoA lyase: mcl.

The pathway described above: C5-Branched dibasic acid metabolism - Methylocella tundrae
KEGG pathway mtun00660
Class: Metabolism > Carbohydrate metabolism
